Organism: Daucus carota subsp. Sativus
Source: CarrotCyc enzyme list, placed on PMN pathways by enzyme name (computationally predicted pathway/genome database)

Steps:
1. acetyl-CoA + spermine => N1-acetylspermine + coenzyme A + H+ (EC 2.3.1.57)
   no enzyme is linked to this step in the database
2. N1-acetylspermine + dioxygen + H2O => spermidine + 3-acetamidopropanal + hydrogen peroxide (EC 1.5.3.13)
   no enzyme is linked to this step in the database
3. spermine + dioxygen + H2O => spermidine + 3-aminopropanal + hydrogen peroxide (EC 1.5.3.17, 1.5.3.16)
   enzyme: spermine oxidase, encoded by DCAR_022442, DCAR_006413, DCAR_009940, DCAR_011972, DCAR_029692, DCAR_009981, DCAR_003397, DCAR_029206, DCAR_009832, DCAR_010678, DCAR_022441, DCAR_022995
4. acetyl-CoA + spermidine => N1-acetylspermidine + H+ + coenzyme A (EC 2.3.1.57)
   enzyme: diamine N-acetyltransferase, encoded by DCAR_002378, DCAR_019229, DCAR_030651
   follows step 2
5. N1-acetylspermidine + dioxygen + H2O => putrescine + 3-acetamidopropanal + hydrogen peroxide (EC 1.5.3.13, 1.5.3.17)
   enzyme: N1-acetylspermidine oxidase, encoded by DCAR_022442, DCAR_006413, DCAR_009940, DCAR_011972, DCAR_029692, DCAR_009981, DCAR_003397, DCAR_029206, DCAR_009832, DCAR_010678, DCAR_022441, DCAR_022995

Genes (15): DCAR_022442, DCAR_006413, DCAR_009940, DCAR_011972, DCAR_029692, DCAR_009981, DCAR_003397, DCAR_029206, DCAR_009832, DCAR_010678, DCAR_022441, DCAR_022995, DCAR_002378, DCAR_019229, DCAR_030651

This is the pathway spermine and spermidine degradation I

Identifier: PWY-6117
Synonyms: polyamine degradation I
Pathway class: Spermine and Spermidine Degradation
Expected taxonomic range: Opisthokonta; Apicomplexa
References: PMID 13678416, 16756494, 15221502, 17371265

Summary (from the reference record of this pathway):
General Background Polyamines such as spermine and spermidine are required for normal cellular function through their interaction with cellular macromolecules. They are critical regulators of cell growth, differentiation and death. Their metabolism is complex and many mechanisms regulate their levels to maintain polyamine homeostasis, including transcriptional, translational and post-translational regulation. Polyamine research has been of particular interest in the development of drugs to treat parasitic infections and cancer. Polyamines are found in all forms of life with the exception of the Methanobacteriales and Halobacteriales orders of archaea. In eukaryotic cells, the three polyamines spermine, spermidine and putrescine are biosynthesized from L-arginine (via L-ornithine) and L-methionine (see pathways spermine biosynthesis, spermidine biosynthesis I and putrescine biosynthesis III). Their degradation has been described as a retroconversion (or counter-conversion) of the biosynthetic process. Reviewed in [PMID 13678416] and [PMID 16756494]. Also see putrescine degradation III. About This Pathway In mammalian cells, the main mechanism for spermine and spermidine degradation involves the use of acetyl-CoA to convert them to N1-acetylated derivatives in the cytosol (a rate-limiting, or regulatory step) controlled by the inducible enzyme spermidine/spermine N1-acetyltransferase. This is followed by oxidation of the N1-acetylated derivatives in perosxisomes by a peroxisomal polyamine oxidase that has a preference for acetylated substrates. In addition, a cytosolic spermine oxidase degrades spermine to spermidine. The 3-aminopropanal formed in this reaction is an intermediate in β-alanine biosynthesis (see β-alanine biosynthesis I and β-alanine biosynthesis). The metabolic fate of 3-acetamidopropanal is unclear, although it may be metabolized within peroxisomes by aldehyde and alcohol dehydrogenases and may give rise to β-alanine via EC 3.5.1.21 (reviewed in [PMID 15221502]). Hydrogen peroxide may be degraded by peroxisomal catalase. In addition to their retroconversion to spermidine or putrescine, the N1-acetylated derivatives are also be exported from normal cells into the extracellular environment, as is putrescine. However, they are found in high concentration inside cancer cells, which links altered polyamine metabolism with carcinogenesis. This is an active field of research. The direct conversion of spermine to spermidine without acetylation, via spermine oxidase, is a more recent discovery and its significance to polyamine metabolism is under investigation. Reviewed in [PMID 13678416, 16756494] and [PMID 17371265].
